Mismatch repair - Temnothorax americanus
KEGG pathway tame03430
Organism: Temnothorax americanus (Eukaryotes > Animals > Insects > Hymenoptera)
The steps and any description are KEGG's general ones. This genome's genes are matched to them by orthology.
Only part of this genome's gene assignments is listed here.
Class: Genetic Information Processing > Replication and repair

DNA mismatch repair (MMR) is a highly conserved biological pathway that plays a key role in maintaining genomic stability. MMR corrects DNA mismatches generated during DNA replication, thereby preventing mutations from becoming permanent in dividing cells. MMR also suppresses homologous recombination and was recently shown to play a role in DNA damage signaling. Defects in MMR are associated with genome-wide instability, predisposition to certain types of cancer including HNPCC, resistance to certain chemotherapeutic agents, and abnormalities in meiosis and sterility in mammalian systems. The Escherichia coli MMR pathway has been extensively studied and is well characterized. In E. coli, the mismatch-activated MutS-MutL-ATP complex licenses MutH to incise the nearest unmethylated GATC sequence. UvrD and an exonuclease generate a gap. This gap is filled by pol III and DNA ligase. The GATC sites are then methylated by Dam. Several human MMR proteins have been identified based on their homology to E. coli MMR proteins. These include human homologs of MutS and MutL. Although E. coli MutS and MutL proteins are homodimers, human MutS and MutL homologs are heterodimers. The role of hemimethylated dGATC sites as a signal for strand discrimination is not conserved from E. coli to human. Human MMR is presumed to be nick-directed in vivo, and is thought to discriminate daughter and template strands using a strand-specific nick.

## Genes
- Pold1 (143902874): DNA polymerase delta subunit 1 [K02327; EC 2.7.7.7]
- 143895717: DNA polymerase delta subunit 2 [K02328]
- Mtssb (143901471): single-strand DNA-binding protein [K03111]
- 143893669: DNA polymerase delta subunit 3 [K03504]
- Pcna (143907415): proliferating cell nuclear antigen [K04802]
- Mlh1 (143902708): DNA mismatch repair protein MLH1 [K08734]
- Spel1 (143893205): DNA mismatch repair protein MSH2 [K08735]
- Msh6 (143904991): DNA mismatch repair protein MSH6 [K08737]
- 143898258: replication factor A3 [K10740]
- Dnalig1 (143896986): DNA ligase 1 [K10747; EC 6.5.1.1, 6.5.1.6, 6.5.1.7]
- Gnf1 (143905136): replication factor C subunit 1 [K10754]
- 143904354: replication factor C subunit 2/4 [K10755]
- Rfc4 (143906451): replication factor C subunit 2/4 [K10755]
- Rfc38 (143903267): replication factor C subunit 3/5 [K10756]
- Rfc3 (143907762): replication factor C subunit 3/5 [K10756]
